DTTP biosynthesis in Pelistega suis

Class: Pyrimidine metabolism. Proteins placed by automatic annotation (unreviewed entries).

Member: thymidylate synthase (EC 2.1.1.45). Genes: thyA (HKX39_07240, A0A849P870)
  dUMP + (6R)-5,10-methylene-5,6,7,8-tetrahydrofolate = 7,8-dihydrofolate + dTMP [RHEA:12104]
